MapMan bin: Protein biosynthesis > organelle machinery > mitochondrial ribosome > large ribosomal subunit proteome > component mtRPL9
Species: Daucus carota
Database: MapMan bin assignment (PLAZA 5.0)
Identifier: 17.7.1.1.9
Parent bin: Protein biosynthesis > organelle machinery > mitochondrial ribosome > large ribosomal subunit proteome

Genes assigned to this bin (1):
- DCAR_008951
